A KEGG organism pathway
Organism: Peribacillus sedimenti (Prokaryotes > Bacteria > Bacilli > Peribacillus)
Projected from a reference pathway through KEGG orthologs, so not all of it need apply to this organism.
Only part of this genome's gene assignments is listed here.

[Genes]
  ffs (V1500_00120): signal recognition particle 4.5S RNA [K01983]
  secA (V1500_22555): preprotein translocase subunit SecA [K03070; EC 7.4.2.8]
  secA2 (V1500_22995): preprotein translocase subunit SecA [K03070; EC 7.4.2.8]
  secE (V1500_00625): preprotein translocase subunit SecE [K03073]
  secG (V1500_22045): preprotein translocase subunit SecG [K03075]
  secY (V1500_00800): preprotein translocase subunit SecY [K03076]
  lepB (V1500_05260): signal peptidase I [K03100; EC 3.4.21.89]
  lepB (V1500_05620): signal peptidase I [K03100; EC 3.4.21.89]
  lepB (V1500_09945): signal peptidase I [K03100; EC 3.4.21.89]
  lspA (V1500_09685): signal peptidase II [K03101; EC 3.4.23.36]
  ffh (V1500_09910): signal recognition particle subunit SRP54 [K03106; EC 3.6.5.4]
  ftsY (V1500_09900): fused signal recognition particle receptor [K03110]
  tatC (V1500_17575): sec-independent protein translocase protein TatC [K03118]
  yajC (V1500_19680): preprotein translocase subunit YajC [K03210]
  yidC (V1500_08645): YidC/Oxa1 family membrane protein insertase [K03217]
  spoIIIJ (V1500_24850): YidC/Oxa1 family membrane protein insertase [K03217]
  secDF (V1500_19655): SecD/SecF fusion protein [K12257]

The pathway described above: Protein export - Peribacillus sedimenti
KEGG pathway pesi03060
Class: Genetic Information Processing > Folding, sorting and degradation
